Pathway: Phosphonate and phosphinate metabolism - Pantoea agglomerans C410P1
KEGG pathway pagc00440
Organism: Pantoea agglomerans C410P1 (Prokaryotes > Bacteria > Enterobacteria > Pantoea)
Genes are placed on KEGG's reference pathway by orthology. The organism may not use every step.
Class: Metabolism > Metabolism of other amino acids

## Reactions
* Methylphosphonate => alpha-D-Ribose 1-methylphosphonate 5-triphosphate. ATP + Methylphosphonate <=> alpha-D-Ribose 1-methylphosphonate 5-triphosphate + Adenine (R10185, EC 2.7.8.37). Catalysed by alpha-D-ribose 1-methylphosphonate 5-triphosphate synthase subunit PhnL: BEE12_19205; alpha-D-ribose 1-methylphosphonate 5-triphosphate synthase subunit PhnI: BEE12_19220; alpha-D-ribose 1-methylphosphonate 5-triphosphate synthase subunit PhnH: BEE12_19225; alpha-D-ribose 1-methylphosphonate 5-triphosphate synthase subunit PhnG: BEE12_19230.
* alpha-D-Ribose 1-methylphosphonate 5-triphosphate => alpha-D-Ribose 1-methylphosphonate 5-phosphate. alpha-D-Ribose 1-methylphosphonate 5-triphosphate + H2O <=> alpha-D-Ribose 1-methylphosphonate 5-phosphate + Diphosphate (R10186, EC 3.6.1.63). Catalysed by alpha-D-ribose 1-methylphosphonate 5-triphosphate diphosphatase: BEE12_19200.
* alpha-D-Ribose 1-methylphosphonate 5-phosphate => Methane + alpha-D-Ribose 1,2-cyclic phosphate 5-phosphate. alpha-D-Ribose 1-methylphosphonate 5-phosphate + S-Adenosyl-L-methionine + Reduced acceptor <=> alpha-D-Ribose 1,2-cyclic phosphate 5-phosphate + Methane + L-Methionine + 5'-Deoxyadenosine + Acceptor (R10204, EC 4.7.1.1). Catalysed by alpha-D-ribose 1-methylphosphonate 5-phosphate C-P lyase: BEE12_19215.
* alpha-D-Ribose 1,2-cyclic phosphate 5-phosphate => D-Ribose 1,5-bisphosphate. alpha-D-Ribose 1,2-cyclic phosphate 5-phosphate + H2O <=> D-Ribose 1,5-bisphosphate (R10205, EC 3.1.4.55). Catalysed by phosphoribosyl 1,2-cyclic phosphate phosphodiesterase: BEE12_19190.
